Organism: Helianthus annuus
Source: MapMan bin assignment (PLAZA 5.0)

Genes assigned to this bin (12):
HanXRQChr01g0002771, HanXRQChr01g0004651, HanXRQChr04g0115731, HanXRQChr05g0155551, HanXRQChr07g0193641, HanXRQChr07g0194651, HanXRQChr07g0198751, HanXRQChr09g0262271, HanXRQChr09g0265301, HanXRQChr09g0265991, HanXRQChr09g0266161, HanXRQChr11g0339491

MapMan bin: Protein homeostasis > proteolysis > serine-type peptidase activities > S1-class protease (Deg)
Identifier: 19.4.2.3
Parent bin: Protein homeostasis > proteolysis > serine-type peptidase activities
